Organism: Rattus norvegicus (translated from human by orthology)
Evidence: text mining, prediction, high-throughput screens or automatic expansion of pathway diagrams; not curated as such by hand

Text-mined or predicted regulation:
- Hnf4a induces transcription of [this gene product] [ExTRI, PAZAR, DoRothEA confidence D; PMID 15492751]
- Prdm14 regulates transcription of [this gene product] [PAZAR, DoRothEA confidence D; PMID 20953172]
- Transcription factors without a cited paper, each regulates transcription of [this gene product]: A0A8I5ZMQ8, E2f4, Foxa1, Gata2, Gata3, Mitf, Spi1 [PAZAR, DoRothEA confidence D]; A6K0R2, Elf3, Hes1, Hnf1b, Klf6, Nr1h2 [ReMap, DoRothEA confidence D]

Target: Mtap
Identifier: A0A0G2K583